Polypeptide chain elongation in Micromonospora avicenniae

Class: Protein biosynthesis. Proteins placed by automatic annotation (unreviewed entries).

Other members. Genes: efp (SAMN05444858_11768, A0A1N7DLN7)
